Acarbose and validamycin biosynthesis - Pontibacillus sp. HMF3514
KEGG pathway pof00525
Organism: Pontibacillus sp. HMF3514 (Prokaryotes > Bacteria > Bacilli > Pontibacillus)
The steps and any description are KEGG's general ones. This genome's genes are matched to them by orthology.
Class: Metabolism > Biosynthesis of other secondary metabolites

[Reactions]
* D-Glucose 1-phosphate => dTDP-glucose. dTTP + D-Glucose 1-phosphate <=> Diphosphate + dTDP-glucose (R02328, EC 2.7.7.24). Catalysed by glucose-1-phosphate thymidylyltransferase: rfbA (GS400_17615).
* dTDP-glucose => dTDP-4-oxo-6-deoxy-D-glucose. dTDP-glucose <=> dTDP-4-oxo-6-deoxy-D-glucose + H2O (R06513, EC 4.2.1.46). Catalysed by dTDP-glucose 4,6-dehydratase: rfbB (GS400_17600).
